Organism: Tarenaya hassleriana
Source: MapMan bin assignment (PLAZA 5.0)

Genes assigned to this bin (7):
THA.LOC104805727, THA.LOC104805951, THA.LOC104810102, THA.LOC104812183, THA.LOC104821671, THA.LOC104824317, THA.LOC104825736

MapMan bin: Protein modification > phosphorylation > CMGC protein kinase superfamily > protein kinase (DYRK)
Identifier: 18.4.3.3
Parent bin: Protein modification > phosphorylation > CMGC protein kinase superfamily
